AGORA2 Exiguobacterium aurantiacum DSM 6208: Glycerophospholipid metabolism (part 1 of 2)
Organism: Exiguobacterium aurantiacum DSM 6208
179 reactions and 27 genes.

- 14-methyl-hexa-decanoyl-ACP + Coenzyme A <=> acyl carrier protein + fa12coa,Anteiso-C17:0 CoA Anteisoheptadecanoyl-CoA in the cytosol. 14-methyl-hexa-decanoyl-ACP[acyl-carrier-protein] transferase (EC 2.3.1.180), encoded by g.241173.CDS.2140.
- 2-methylbutanoyl-CoA(4-) + acyl carrier protein <=> 2-methylbutanoyl-ACP,2-methylbutyryl-ACP + Coenzyme A in the cytosol. 2-methylbutanoyl-CoA[acyl-carrier-protein] transferase (EC 2.3.1.180), encoded by g.241173.CDS.2140.
- 12-methyl-tetra-decanoyl-ACP + Coenzyme A <=> acyl carrier protein + fa4coa,Anteiso-C15:0 CoA Anteisopentadecanoyl-CoA in the cytosol. 12-methyl-tetra-decanoyl-ACP[acyl-carrier-protein] transferase (EC 2.3.1.180), encoded by g.241173.CDS.2140.
- acyl carrier protein + isobutyryl-CoA(4-) <=> 2-methylpropionyl-ACP,isobutyryl-ACP + Coenzyme A in the cytosol. 2-methylpropionyl-CoA[acyl-carrier-protein] transferase (EC 2.3.1.180), encoded by g.241173.CDS.2140.
- 14-methyl-pentadecanoyl-ACP + Coenzyme A <=> acyl carrier protein + fa6coa,Iso-C16:0 CoA Isohexadecanoyl-CoA in the cytosol. 14-methyl-pentadecanoyl-ACP[acyl-carrier-protein] transferase (EC 2.3.1.180), encoded by g.241173.CDS.2140.
- 15-methyl-hexa-decanoyl-ACP + Coenzyme A <=> acyl carrier protein + fa11coa, Iso-C17:0 CoA Isoheptadecanoyl-CoA in the cytosol. 15-methyl-hexa-decanoyl-ACP[acyl-carrier-protein] transferase (EC 2.3.1.180), encoded by g.241173.CDS.2140.
- 13-methyl-tetra-decanoyl-ACP + Coenzyme A <=> acyl carrier protein + fa3coa,Iso-C15:0 CoA Isopentadecanoyl-CoA in the cytosol. 13-methyl-tetra-decanoyl-ACP[acyl-carrier-protein] transferase (EC 2.3.1.180), encoded by g.241173.CDS.2140.
- 12-methyl-tridecanoyl-ACP + Coenzyme A <=> acyl carrier protein + fa1coa,Iso-C14:0 CoA Isotetradecanoyl-CoA in the cytosol. 12-methyl-tridecanoyl-ACP[acyl-carrier-protein] transferase (EC 2.3.1.180), encoded by g.241173.CDS.2140.
- acyl carrier protein + Isovaleryl-CoA <=> 3-methylbutanoyl-ACP,isovaleryl-ACP + Coenzyme A in the cytosol. 3-methylbutanoyl-CoA[acyl-carrier-protein] transferase (EC 2.3.1.180), encoded by g.241173.CDS.2140.
- Coenzyme A + Palmitoyl-ACP (n-C16:0ACP) <=> acyl carrier protein + Palmitoyl-CoA (n-C16:0CoA) in the cytosol. hexadecanoyl-ACP[acyl-carrier-protein] transferase (EC 2.3.1.180), encoded by g.241173.CDS.2140.
- Coenzyme A + Octadecanoyl-ACP (n-C18:0ACP) <=> acyl carrier protein + Stearoyl-CoA (n-C18:0CoA) in the cytosol. stearyl-ACP[acyl-carrier-protein] transferase (EC 2.3.1.180), encoded by g.241173.CDS.2140.
- Coenzyme A + Myristoyl-ACP (n-C14:0ACP) <=> acyl carrier protein + Tetradecanoyl-CoA (n-C14:0CoA) in the cytosol. tetradecanoyl-ACP[acyl-carrier-protein] transferase (EC 2.3.1.180), encoded by g.241173.CDS.2140.
- 1-tetradecanoyl-sn-glycerol 3-phosphate + Tetradecanoyl-CoA (n-C14:0CoA) => Coenzyme A + 1,2-ditetradecanoyl-sn-glycerol 3-phosphate in the cytosol. myristoyl-1-acylglycerol-3-phosphate O-acyltransferase (EC 2.3.1.51), encoded by g.241173.CDS.2650 or g.241173.CDS.2135.
- CTP + proton + 1,2-ditetradecanoyl-sn-glycerol 3-phosphate => CDP-1,2-ditetradecanoylglycerol + Diphosphate in the cytosol. CDP-diacylglycerol synthetase (n-C14:0) (EC 2.7.7.41), encoded by g.241173.CDS.2486.
- CDP-1,2-ditetradecanoylglycerol + Glycerol 3-phosphate => CMP + proton + Phosphatidylglycerophosphate (ditetradecanoyl, n-C14:0) in the cytosol. Phosphatidylglycerol synthase (n-C14:0) (EC 2.7.8.5), encoded by g.241173.CDS.980.
- CDP-1,2-ditetradecanoylglycerol + L-serine => CMP + proton + phosphatidylserine (ditetradecanoyl, n-C14:0) in the cytosol. Phosphatidylserine syntase (n-C14:0) (EC 2.7.8.8), encoded by g.241173.CDS.2092.
- proton + phosphatidylserine (ditetradecanoyl, n-C14:0) => Carbon dioxide + phosphatidylethanolamine (ditetradecanoyl, n-C14:0) in the cytosol. Phosphatidylserine decarboxylase (n-C14:0) (EC 4.1.1.65), encoded by g.241173.CDS.2346.
- 1-octadecanoyl-sn-glycerol 3-phosphate + Stearoyl-CoA (n-C18:0CoA) => Coenzyme A + 1,2-dioctadecanoyl-sn-glycerol 3-phosphate in the cytosol. stearoyl-1-acylglycerol-3-phosphate O-acyltransferase (EC 2.3.1.51), encoded by g.241173.CDS.2650 or g.241173.CDS.2135.
- CTP + proton + 1,2-dioctadecanoyl-sn-glycerol 3-phosphate => CDP-1,2-dioctadecanoylglycerol + Diphosphate in the cytosol. CDP-diacylglycerol synthetase (n-C18:0) (EC 2.7.7.41), encoded by g.241173.CDS.2486.
- CDP-1,2-dioctadecanoylglycerol + Glycerol 3-phosphate => CMP + proton + Phosphatidylglycerophosphate (dioctadecanoyl, n-C18:0) in the cytosol. Phosphatidylglycerol synthase (n-C18:0) (EC 2.7.8.5), encoded by g.241173.CDS.980.
- Water + Phosphatidylglycerophosphate (dioctadecanoyl, n-C18:0) => Phosphatidylglycerol (dioctadecanoyl, n-C18:0) + hydrogenphosphate in the cytosol. phosphatidylglycerol phosphate phosphatase (n-C18:0) (EC 3.1.3.27), no gene assigned.
- 2 Phosphatidylglycerol (dioctadecanoyl, n-C18:0) <=> cardiolipin (tetraoctadecanoyl, n-C18:0) + Glycerol in the cytosol. stearoyl-cardiolipin synthase (EC 2.7.8.-), encoded by g.241173.CDS.2150 or g.241173.CDS.853 or g.241173.CDS.1586 or g.241173.CDS.2281.
- 2 Phosphatidylglycerol (ditetradecanoyl, n-C14:0) <=> cardiolipin (tetratetradecanoyl, n-C14:0) + Glycerol in the cytosol. myristoyl-cardiolipin synthase (EC 2.7.8.-), encoded by g.241173.CDS.853 or g.241173.CDS.2281 or g.241173.CDS.1586 or g.241173.CDS.2150.
- 2 Phosphatidylglycerol (dihexadecanoyl, n-C16:0) <=> cardiolipin (tetrahexadecanoyl, n-C16:0) + Glycerol in the cytosol. palmitoyl-cardiolipin synthase (EC 2.7.8.-), encoded by g.241173.CDS.853 or g.241173.CDS.2281 or g.241173.CDS.1586 or g.241173.CDS.2150.
- 2 Phosphatidylglycerol (12-methyl-tetradecanoyl, anteiso-C15) <=> cardiolipin (12-methyl-tetradecanoyl, anteiso-C15) + Glycerol in the cytosol. anteisopentadecanoyl-cardiolipin synthase (EC 2.7.8.-), encoded by g.241173.CDS.1586 or g.241173.CDS.2281 or g.241173.CDS.853 or g.241173.CDS.2150.
- 2 Phosphatidylglycerol (14-methyl-hexadecanoyl, anteiso-C17) <=> cardiolipin (14-methyl-hexadecanoyl, anteiso-C17) + Glycerol in the cytosol. anteisoheptadecanoyl-cardiolipin synthase (EC 2.7.8.-), encoded by g.241173.CDS.2281 or g.241173.CDS.1586 or g.241173.CDS.853 or g.241173.CDS.2150.
- 2 Phosphatidylglycerol (12-methyltridecanoyl, iso-C14) <=> cardiolipin (12-methyl-tridecanoyl, iso-C14) + Glycerol in the cytosol. isotetradecanoyl-cardiolipin synthase (EC 2.7.8.-), encoded by g.241173.CDS.853 or g.241173.CDS.2281 or g.241173.CDS.1586 or g.241173.CDS.2150.
- 2 Phosphatidylglycerol (13-methyltetradecanoyl, iso-C15) <=> cardiolipin (13-methyl-tetradecanoyl, iso-C15) + Glycerol in the cytosol. isopentadecanoyl-cardiolipin synthase (EC 2.7.8.-), encoded by g.241173.CDS.2281 or g.241173.CDS.1586 or g.241173.CDS.853 or g.241173.CDS.2150.
- 2 Phosphatidylglycerol (14-methylpentadecanoyl, iso-C16) <=> cardiolipin (14-methyl-pentadecanoyl, iso-C16) + Glycerol in the cytosol. isohexadecanoyl-cardiolipin synthase (EC 2.7.8.-), encoded by g.241173.CDS.853 or g.241173.CDS.1586 or g.241173.CDS.2281 or g.241173.CDS.2150.
- 2 Phosphatidylglycerol (15-methyl-hexadecanoyl, iso-C17) <=> cardiolipin (15-methyl-hexadecanoyl, iso-C17) + Glycerol in the cytosol. isoheptadecanoyl-cardiolipin synthase (EC 2.7.8.-), encoded by g.241173.CDS.2150 or g.241173.CDS.853 or g.241173.CDS.1586 or g.241173.CDS.2281.
- Glycerol + Nicotinamide adenine dinucleotide => glycerone + proton + Nicotinamide adenine dinucleotide - reduced in the cytosol. Glycerol dehydrogenase (EC 1.1.1.6), encoded by (g.241173.CDS.1766 or g.241173.CDS.875) or (g.241173.CDS.1766 or g.241173.CDS.875).
- ATP + Glycerol => ADP + Glycerol 3-phosphate + proton in the cytosol. Glycerol Kinase (EC 2.7.1.30), encoded by g.241173.CDS.1490.
- Dodecanoyl-ACP (n-C12:0ACP) + Glycerol 3-phosphate => 1-acyl-sn-glycerol 3-phosphate(2-) + acyl carrier protein in the cytosol. glycerol-3-phosphate acyltransferase (C12:0) (EC 2.3.1.15), encoded by (g.241173.CDS.2421 or g.241173.CDS.2864) and g.241173.CDS.1065.
- 1-acyl-sn-glycerol 3-phosphate(2-) + Dodecanoyl-ACP (n-C12:0ACP) => acyl carrier protein + 1,2-didodecanoyl-sn-glycerol 3-phosphate in the cytosol. 1-tetradecanoyl-sn-glycerol 3-phosphate O-acyltransferase (n-C12:0) (EC 2.3.1.51), encoded by g.241173.CDS.2650 or g.241173.CDS.2135.
- CTP + proton + 1,2-didodecanoyl-sn-glycerol 3-phosphate => CDP-1,2-didodecanoylglycerol + Diphosphate in the cytosol. CDP-diacylglycerol synthetase (n-C12:0) (EC 2.7.7.41), encoded by g.241173.CDS.2486.
- CDP-1,2-didodecanoylglycerol + Glycerol 3-phosphate => CMP + proton + Phosphatidylglycerophosphate (didodecanoyl, n-C12:0) in the cytosol. Phosphatidylglycerol synthase (n-C12:0) (EC 2.7.8.5), encoded by g.241173.CDS.980.
- CDP-1,2-didodecanoylglycerol + L-serine => CMP + proton + phosphatidylserine (didodecanoyl, n-C12:0) in the cytosol. Phosphatidylserine syntase (n-C12:0) (EC 2.7.8.8), encoded by g.241173.CDS.2092.
- proton + phosphatidylserine (didodecanoyl, n-C12:0) => Carbon dioxide + phosphatidylethanolamine (didodecanoyl, n-C12:0) in the cytosol. Phosphatidylserine decarboxylase (n-C12:0) (EC 4.1.1.65), encoded by g.241173.CDS.2346.
- 1-acyl-sn-glycerol 3-phosphate(2-) + Water => laurate + Glycerol 3-phosphate + proton in the cytosol. Lysophospholipase L1 (2-acylglycerophosphotidate, n-C12:0) (EC 3.1.1.5), encoded by g.241173.CDS.2284.
- Glycerol 3-phosphate + Myristoyl-ACP (n-C14:0ACP) => 1-tetradecanoyl-sn-glycerol 3-phosphate + acyl carrier protein in the cytosol. glycerol-3-phosphate acyltransferase (C14:0) (EC 2.3.1.15), encoded by (g.241173.CDS.2421 or g.241173.CDS.2864) and g.241173.CDS.1065.
- 1-tetradecanoyl-sn-glycerol 3-phosphate + Myristoyl-ACP (n-C14:0ACP) => acyl carrier protein + 1,2-ditetradecanoyl-sn-glycerol 3-phosphate in the cytosol. 1-tetradecanoyl-sn-glycerol 3-phosphate O-acyltransferase (n-C14:0) (EC 2.3.1.51), encoded by g.241173.CDS.2650 or g.241173.CDS.2135.
- 1-tetradecanoyl-sn-glycerol 3-phosphate + Water => Glycerol 3-phosphate + proton + tetradecanoate (n-C14:0) in the cytosol. Lysophospholipase L1 (2-acylglycerophosphotidate, n-C14:0) (EC 3.1.1.5), encoded by g.241173.CDS.2284.
- Glycerol 3-phosphate + cis-tetradec-7-enoyl-[acyl-carrier protein] (n-C14:1) => 1-tetradec-7-enoyl-sn-glycerol 3-phosphate + acyl carrier protein in the cytosol. glycerol-3-phosphate acyltransferase (C14:1) (EC 2.3.1.15), encoded by g.241173.CDS.1065 and (g.241173.CDS.2864 or g.241173.CDS.2421).
- 1-tetradec-7-enoyl-sn-glycerol 3-phosphate + cis-tetradec-7-enoyl-[acyl-carrier protein] (n-C14:1) => acyl carrier protein + 1,2-ditetradec-7-enoyl-sn-glycerol 3-phosphate in the cytosol. 1-tetradec-7-enoyl-sn-glycerol 3-phosphate O-acyltransferase (n-C14:1) (EC 2.3.1.51), encoded by g.241173.CDS.2650 or g.241173.CDS.2135.
- CTP + proton + 1,2-ditetradec-7-enoyl-sn-glycerol 3-phosphate => CDP-1,2-ditetradec-7-enoylglycerol + Diphosphate in the cytosol. CDP-diacylglycerol synthetase (n-C14:1) (EC 2.7.7.41), encoded by g.241173.CDS.2486.
- CDP-1,2-ditetradec-7-enoylglycerol + Glycerol 3-phosphate => CMP + proton + Phosphatidylglycerophosphate (ditetradec-7-enoyl, n-C14:1) in the cytosol. Phosphatidylglycerol synthase (n-C14:1) (EC 2.7.8.5), encoded by g.241173.CDS.980.
- CDP-1,2-ditetradec-7-enoylglycerol + L-serine => CMP + proton + phosphatidylserine (ditetradec-7-enoyl, n-C14:1) in the cytosol. Phosphatidylserine syntase (n-C14:1) (EC 2.7.8.8), encoded by g.241173.CDS.2092.
- proton + phosphatidylserine (ditetradec-7-enoyl, n-C14:1) => Carbon dioxide + phosphatidylethanolamine (ditetradec-7-enoyl, n-C14:1) in the cytosol. Phosphatidylserine decarboxylase (n-C14:1) (EC 4.1.1.65), encoded by g.241173.CDS.2346.
- 1-tetradec-7-enoyl-sn-glycerol 3-phosphate + Water => Glycerol 3-phosphate + proton + tetradecenoate (n-C14:1) in the cytosol. Lysophospholipase L1 (2-acylglycerophosphotidate, n-C14:1) (EC 3.1.1.5), encoded by g.241173.CDS.2284.
- Glycerol 3-phosphate + Palmitoyl-ACP (n-C16:0ACP) => 1-hexadecanoyl-sn-glycerol 3-phosphate + acyl carrier protein in the cytosol. glycerol-3-phosphate acyltransferase (C16:0) (EC 2.3.1.15), encoded by (g.241173.CDS.2864 or g.241173.CDS.2421) and g.241173.CDS.1065.
- 1-hexadecanoyl-sn-glycerol 3-phosphate + Palmitoyl-CoA (n-C16:0CoA) => Coenzyme A + 1,2-dihexadecanoyl-sn-glycerol 3-phosphate in the cytosol. palmitoyl-1-acylglycerol-3-phosphate O-acyltransferase (EC 2.3.1.51), encoded by g.241173.CDS.2650 or g.241173.CDS.2135.
- CTP + proton + 1,2-dihexadecanoyl-sn-glycerol 3-phosphate => CDP-1,2-dihexadecanoylglycerol + Diphosphate in the cytosol. CDP-diacylglycerol synthetase (n-C16:0) (EC 2.7.7.41), encoded by g.241173.CDS.2486.
- CDP-1,2-dihexadecanoylglycerol + Glycerol 3-phosphate => CMP + proton + Phosphatidylglycerophosphate (dihexadecanoyl, n-C16:0) in the cytosol. Phosphatidylglycerol synthase (n-C16:0) (EC 2.7.8.5), encoded by g.241173.CDS.980.
- CDP-1,2-dihexadecanoylglycerol + L-serine => CMP + proton + phosphatidylserine (dihexadecanoyl, n-C16:0) in the cytosol. Phosphatidylserine syntase (n-C16:0) (EC 2.7.8.8), encoded by g.241173.CDS.2092.
- proton + phosphatidylserine (dihexadecanoyl, n-C16:0) => Carbon dioxide + phosphatidylethanolamine (dihexadecanoyl, n-C16:0) in the cytosol. Phosphatidylserine decarboxylase (n-C16:0) (EC 4.1.1.65), encoded by g.241173.CDS.2346.
- 1-hexadecanoyl-sn-glycerol 3-phosphate + Palmitoyl-ACP (n-C16:0ACP) => acyl carrier protein + 1,2-dihexadecanoyl-sn-glycerol 3-phosphate in the cytosol. 1-hexadecanoyl-sn-glycerol 3-phosphate O-acyltransferase (n-C16:0) (EC 2.3.1.51), encoded by g.241173.CDS.2135 or g.241173.CDS.2650.
- 1-hexadecanoyl-sn-glycerol 3-phosphate + Water => Glycerol 3-phosphate + proton + Hexadecanoate (n-C16:0) in the cytosol. Lysophospholipase L1 (2-acylglycerophosphotidate, n-C16:0) (EC 3.1.1.5), encoded by g.241173.CDS.2284.
- Glycerol 3-phosphate + cis-hexadec-9-enoyl-[acyl-carrier protein] (n-C16:1) => 1-hexadec-9-enoyl-sn-glycerol 3-phosphate + acyl carrier protein in the cytosol. glycerol-3-phosphate acyltransferase (C16:1) (EC 2.3.1.15), encoded by (g.241173.CDS.2864 or g.241173.CDS.2421) and g.241173.CDS.1065.
- 1-hexadec-9-enoyl-sn-glycerol 3-phosphate + cis-hexadec-9-enoyl-[acyl-carrier protein] (n-C16:1) => acyl carrier protein + 1,2-dihexadec-9-enoyl-sn-glycerol 3-phosphate in the cytosol. 1-hexadec-7-enoyl-sn-glycerol 3-phosphate O-acyltransferase (n-C16:1) (EC 2.3.1.51), encoded by g.241173.CDS.2135 or g.241173.CDS.2650.
- CTP + proton + 1,2-dihexadec-9-enoyl-sn-glycerol 3-phosphate => CDP-1,2-dihexadec-9-enoylglycerol + Diphosphate in the cytosol. CDP-diacylglycerol synthetase (n-C16:1) (EC 2.7.7.41), encoded by g.241173.CDS.2486.
- CDP-1,2-dihexadec-9-enoylglycerol + Glycerol 3-phosphate => CMP + proton + Phosphatidylglycerophosphate (dihexadec-9-enoyl, n-C16:1) in the cytosol. Phosphatidylglycerol synthase (n-C16:1) (EC 2.7.8.5), encoded by g.241173.CDS.980.
- CDP-1,2-dihexadec-9-enoylglycerol + L-serine => CMP + proton + phosphatidylserine (dihexadec-9-enoyl, n-C16:1) in the cytosol. Phosphatidylserine syntase (n-C16:1) (EC 2.7.8.8), encoded by g.241173.CDS.2092.
- proton + phosphatidylserine (dihexadec-9-enoyl, n-C16:1) => Carbon dioxide + phosphatidylethanolamine (dihexadec-9enoyl, n-C16:1) in the cytosol. Phosphatidylserine decarboxylase (n-C16:1) (EC 4.1.1.65), encoded by g.241173.CDS.2346.
- 1-hexadec-9-enoyl-sn-glycerol 3-phosphate + Water => Glycerol 3-phosphate + proton + Hexadecenoate (n-C16:1) in the cytosol. Lysophospholipase L1 (2-acylglycerophosphotidate, n-C16:1) (EC 3.1.1.5), encoded by g.241173.CDS.2284.
- Glycerol 3-phosphate + Octadecanoyl-ACP (n-C18:0ACP) => 1-octadecanoyl-sn-glycerol 3-phosphate + acyl carrier protein in the cytosol. glycerol-3-phosphate acyltransferase (C18:0) (EC 2.3.1.15), encoded by g.241173.CDS.1065 and (g.241173.CDS.2421 or g.241173.CDS.2864).
- 1-octadecanoyl-sn-glycerol 3-phosphate + Octadecanoyl-ACP (n-C18:0ACP) => acyl carrier protein + 1,2-dioctadecanoyl-sn-glycerol 3-phosphate in the cytosol. 1-octadecanoyl-sn-glycerol 3-phosphate O-acyltransferase (n-C18:0) (EC 2.3.1.51), encoded by g.241173.CDS.2135 or g.241173.CDS.2650.
- 1-octadecanoyl-sn-glycerol 3-phosphate + Water => Glycerol 3-phosphate + proton + octadecanoate (n-C18:0) in the cytosol. Lysophospholipase L1 (2-acylglycerophosphotidate, n-C18:0) (EC 3.1.1.5), encoded by g.241173.CDS.2284.
- Glycerol 3-phosphate + cis-octadec-11-enoyl-[acyl-carrier protein] (n-C18:1) => 1-octadec-11-enoyl-sn-glycerol 3-phosphate + acyl carrier protein in the cytosol. glycerol-3-phosphate acyltransferase (C18:1) (EC 2.3.1.15), encoded by (g.241173.CDS.2421 or g.241173.CDS.2864) and g.241173.CDS.1065.
- 1-octadec-11-enoyl-sn-glycerol 3-phosphate + cis-octadec-11-enoyl-[acyl-carrier protein] (n-C18:1) => acyl carrier protein + 1,2-dioctadec-11-enoyl-sn-glycerol 3-phosphate in the cytosol. 1-octadec-7-enoyl-sn-glycerol 3-phosphate O-acyltransferase (n-C18:1) (EC 2.3.1.51), encoded by g.241173.CDS.2650 or g.241173.CDS.2135.
- CTP + proton + 1,2-dioctadec-11-enoyl-sn-glycerol 3-phosphate => CDP-1,2-dioctadec-11-enoylglycerol + Diphosphate in the cytosol. CDP-diacylglycerol synthetase (n-C18:1) (EC 2.7.7.41), encoded by g.241173.CDS.2486.
- CDP-1,2-dioctadec-11-enoylglycerol + Glycerol 3-phosphate => CMP + proton + Phosphatidylglycerophosphate (dioctadec-11-enoyl, n-C18:1) in the cytosol. Phosphatidylglycerol synthase (n-C18:1) (EC 2.7.8.5), encoded by g.241173.CDS.980.
- CDP-1,2-dioctadec-11-enoylglycerol + L-serine => CMP + proton + phosphatidylserine (dioctadec-11-enoyl, n-C18:1) in the cytosol. Phosphatidylserine syntase (n-C18:1) (EC 2.7.8.8), encoded by g.241173.CDS.2092.
- proton + phosphatidylserine (dioctadec-11-enoyl, n-C18:1) => Carbon dioxide + phosphatidylethanolamine (dioctadec-11-enoyl, n-C18:1) in the cytosol. Phosphatidylserine decarboxylase (n-C18:1) (EC 4.1.1.65), encoded by g.241173.CDS.2346.
- 1-octadec-11-enoyl-sn-glycerol 3-phosphate + Water => Glycerol 3-phosphate + proton + octadecenoate (n-C18:1) in the cytosol. Lysophospholipase L1 (2-acylglycerophosphotidate, n-C18:1) (EC 3.1.1.5), encoded by g.241173.CDS.2284.
- fa4coa,Anteiso-C15:0 CoA Anteisopentadecanoyl-CoA + Glycerol 3-phosphate + proton => 1-anteisopentadecanoyl-sn-glycerol 3-phosphate (12-methyl-tetradecanoyl, anteiso-C15) + Coenzyme A in the cytosol. anteisopentadecanoyl-glycerol-3-phosphate O-acyltransferase (EC 2.3.1.15), encoded by g.241173.CDS.1065 and (g.241173.CDS.2864 or g.241173.CDS.2421).
- 1-anteisopentadecanoyl-sn-glycerol 3-phosphate (12-methyl-tetradecanoyl, anteiso-C15) + fa4coa,Anteiso-C15:0 CoA Anteisopentadecanoyl-CoA => Coenzyme A + proton + 1,2-dianteisopentadecanoyl-sn-glycerol 3-phosphate (12-methyl-tetradecanoyl, anteiso-C15) in the cytosol. anteisopentadecanoyl-1-acylglycerol-3-phosphate O-acyltransferase (EC 2.3.1.51), encoded by g.241173.CDS.2650 or g.241173.CDS.2135.
- CTP + proton + 1,2-dianteisopentadecanoyl-sn-glycerol 3-phosphate (12-methyl-tetradecanoyl, anteiso-C15) => CDP-1,2-dianteisopentadecanoylglycerol (12-methyl-tetradecanoyl, anteiso-C15) + Diphosphate in the cytosol. anteisopentadecanoyl-phosphatidate cytidylyltransferase (EC 2.7.7.41), encoded by g.241173.CDS.2486.
- CDP-1,2-dianteisopentadecanoylglycerol (12-methyl-tetradecanoyl, anteiso-C15) + Glycerol 3-phosphate => CMP + proton + Phosphatidylglycerophosphate (12-methyl-tetradecanoyl, anteiso-C15) in the cytosol. anteisopentadecanoyl-CDPdiacylglycerolsn-glycerol-3-phosphate 3-phosphatidyltransferase (EC 2.7.8.5), encoded by g.241173.CDS.980.
- CDP-1,2-dianteisopentadecanoylglycerol (12-methyl-tetradecanoyl, anteiso-C15) + L-serine => CMP + proton + Phosphatidylserine (12-methyl-tetradecanoyl, anteiso-C15) in the cytosol. anteisopentadecanoyl-CDPdiacylglycerol-serine O-phosphatidyltransferase (EC 2.7.8.8), encoded by g.241173.CDS.2092.
- proton + Phosphatidylserine (12-methyl-tetradecanoyl, anteiso-C15) => Carbon dioxide + Phosphatidylethanolamine (12-methyl-tetradecanoyl, anteiso-C15) in the cytosol. anteisopentadecanoyl-phosphatidylserine decarboxylase (EC 4.1.1.65), encoded by g.241173.CDS.2346.
- fa12coa,Anteiso-C17:0 CoA Anteisoheptadecanoyl-CoA + Glycerol 3-phosphate => 1-anteisoheptadecanoyl-sn-glycerol 3-phosphate (14-methyl-hexadecanoyl, anteiso-C17) + Coenzyme A in the cytosol. anteisoheptadecanoyl-glycerol-3-phosphate O-acyltransferase (EC 2.3.1.15), encoded by (g.241173.CDS.2864 or g.241173.CDS.2421) and g.241173.CDS.1065.
- 1-anteisoheptadecanoyl-sn-glycerol 3-phosphate (14-methyl-hexadecanoyl, anteiso-C17) + fa12coa,Anteiso-C17:0 CoA Anteisoheptadecanoyl-CoA => Coenzyme A + 1,2-dianteisoheptadecanoyl-sn-glycerol 3-phosphate (14-methyl-hexadecanoyl, anteiso-C17) in the cytosol. anteisoheptadecanoyl-1-acylglycerol-3-phosphate O-acyltransferase (EC 2.3.1.51), encoded by g.241173.CDS.2650 or g.241173.CDS.2135.
- CTP + proton + 1,2-dianteisoheptadecanoyl-sn-glycerol 3-phosphate (14-methyl-hexadecanoyl, anteiso-C17) => CDP-1,2-dianteisoheptadecanoylglycerol (14-methyl-hexadecanoyl, anteiso-C17) + Diphosphate in the cytosol. anteisoheptadecanoyl-phosphatidate cytidylyltransferase (EC 2.7.7.41), encoded by g.241173.CDS.2486.
- CDP-1,2-dianteisoheptadecanoylglycerol (14-methyl-hexadecanoyl, anteiso-C17) + Glycerol 3-phosphate => CMP + proton + Phosphatidylglycerophosphate (14-methyl-hexadecanoyl, anteiso-C17) in the cytosol. anteisoheptadecanoyl-CDPdiacylglycerolsn-glycerol-3-phosphate 3-phosphatidyltransferase (EC 2.7.8.5), encoded by g.241173.CDS.980.
- Water + Phosphatidylglycerophosphate (14-methyl-hexadecanoyl, anteiso-C17) => Phosphatidylglycerol (14-methyl-hexadecanoyl, anteiso-C17) + hydrogenphosphate in the cytosol. anteisoheptadecanoyl-Phosphatidylglycerophosphate phosphohydrolase (EC 3.1.3.27), no gene assigned.
- CDP-1,2-dianteisoheptadecanoylglycerol (14-methyl-hexadecanoyl, anteiso-C17) + L-serine => CMP + proton + Phosphatidylserine (14-methyl-hexadecanoyl, anteiso-C17) in the cytosol. anteisoheptadecanoyl-CDPdiacylglycerol-serine O-phosphatidyltransferase (EC 2.7.8.8), encoded by g.241173.CDS.2092.
- proton + Phosphatidylserine (14-methyl-hexadecanoyl, anteiso-C17) => Carbon dioxide + Phosphatidylethanolamine (14-methyl-hexadecanoyl, anteiso-C17) in the cytosol. anteisoheptadecanoyl-phosphatidylserine decarboxylase (EC 4.1.1.65), encoded by g.241173.CDS.2346.
- Water + 1,2-dianteisoheptadecanoyl-sn-glycerol 3-phosphate (14-methyl-hexadecanoyl, anteiso-C17) => 1,2-Dianteisoheptadecanoyl-sn-glycerol + hydrogenphosphate in the cytosol. anteisoheptadecanoyl-phosphatidic acid phosphatase (EC 3.1.3.4), no gene assigned.
- 1,2-Dianteisoheptadecanoyl-sn-glycerol + UDPglucose <=> proton + Monoglucosyl-1,2 dianteisoheptadecanoylglycerol + UDP in the cytosol. anteisoheptadecanoyl-UDP-glucosyltransferase (monoglucosyl), no gene assigned.
- Monoglucosyl-1,2 dianteisoheptadecanoylglycerol + UDPglucose <=> Diglucosyl-1,2 dianteisoheptadecanoylglycerol + proton + UDP in the cytosol. anteisoheptadecanoyl-UDP-glucosyltransferase (diglucosyl), no gene assigned.